L-cysteine biosynthesis in Desulfitobacterium hafniense DCB-2

Class: Amino-acid biosynthesis. Proteins placed by automatic annotation (unreviewed entries).

Sub-pathway: L-cysteine from L-serine
Step 1 of 2: serine O-acetyltransferase (EC 2.3.1.30). Genes: Dhaf_0397 (B8G1U1)
  L-serine + acetyl-CoA = O-acetyl-L-serine + CoA [RHEA:24560]
Step 2 of 2: cysteine synthase (EC 2.5.1.47). Genes: Dhaf_1149 (B8G0Z3)
  O-acetyl-L-serine + hydrogen sulfide = L-cysteine + acetate [RHEA:14829]
